Organism: Aurantimicrobium minutum KNC, genome GCF_002355535.1 (Actinomycetota); 2 of 12 orthologous groups of one pathway present.

- RlmN, 23S rRNA A2503 and tRNA A37 adenine C2-methylase RlmN (COG0820; EC 2.1.1.192): AUMI_RS05280 (WP_096382136.1, 409 aa)
  (1) adenosine(2503) in 23S rRNA + 2 reduced [2Fe-2S]-[ferredoxin] + 2 S-adenosyl-L-methionine = 2-methyladenosine(2503) in 23S rRNA + 5'-deoxyadenosine + L-methionine + 2 oxidized [2Fe-2S]-[ferredoxin] + S-adenosyl-L-homocysteine. (2) adenosine(37) in tRNA + 2 reduced [2Fe-2S]-[ferredoxin] + 2 S-adenosyl-L-methionine = 2-methyladenosine(37) in tRNA + 5'-deoxyadenosine + L-methionine + 2 oxidized [2Fe-2S]-[ferredoxin] + S-adenosyl-L-homocysteine
- RluA, 23S rRNA- or tRNA-specific pseudouridine synthase RluA (COG0564; EC 5.4.99.28;EC 5.4.99.29): AUMI_RS02070 (WP_096383399.1, 306 aa)
  uridine(32) in tRNA = pseudouridine(32) in tRNA; uridine(746) in 23S rRNA = pseudouridine(746) in 23S rRNA
Not found in this genome: RlmE (COG0293), RlmF (COG3129), RlmH (COG1576), RlmJ (COG2961), RlmK (COG1092), RlmL (COG0116), RlmM (COG2933), RlhA (COG0826), MrnC (COG1939), YhaM (COG3481)

Pathway or system: 23S rRNA modification.
